Chloroalkane and chloroalkene degradation - Thermofilum adornatum 1505
KEGG pathway tcb00625
Organism: Thermofilum adornatum 1505 (Prokaryotes > Archaea > Thermoproteota > Thermofilum)
Derived from the reference map by orthology, which does not show that the pathway is active here.
Class: Metabolism > Xenobiotics biodegradation and metabolism

[Reactions]
  trans-3-Chloro-2-propene-1-ol => trans-3-Chloroallyl aldehyde. trans-3-Chloro-2-propene-1-ol + NAD+ <=> trans-3-Chloroallyl aldehyde + NADH + H+ (R05233, EC 1.1.1.1). Catalysed by alcohol dehydrogenase, propanol-preferring: TCARB_1030.
  cis-3-Chloro-2-propene-1-ol => cis-3-Chloroallyl aldehyde. cis-3-Chloro-2-propene-1-ol + NAD+ <=> cis-3-Chloroallyl aldehyde + NADH + H+ (R05234, EC 1.1.1.1). Catalysed by alcohol dehydrogenase, propanol-preferring: TCARB_1030.
